Pathway: Efferocytosis - Marinobacter nanhaiticus
KEGG pathway mnk04148
Organism: Marinobacter nanhaiticus (Prokaryotes > Bacteria > other Gammaproteobacteria > Marinobacter)
The steps and any description are KEGG's general ones. This genome's genes are matched to them by orthology.
Only part of this genome's gene assignments is listed here.
Class: Cellular Processes > Transport and catabolism

Genes:
  petA (RE428_37140): ubiquinol-cytochrome c reductase iron-sulfur subunit [K00411; EC 7.1.1.8]
